Peroxisome - Strigops habroptila (Kakapo)
KEGG pathway shab04146
Organism: Strigops habroptila (Kakapo) (Eukaryotes > Animals > Birds > Psittaciformes)
Genes are placed on KEGG's reference pathway by orthology. The organism may not use every step.
Class: Cellular Processes > Transport and catabolism

## Interactions and regulation (reference wiring, genes placed by orthology)
* Key: -> activation, -| inhibition, => induced expression, =| repressed expression, --- binding, -+- dissociation, ..> indirect effect, -/- lost interaction, ... state change.
* PEX1 is linked to PEX6 (relation type not given)
* PEX6 is linked to PEX26 (relation type not given)
* PEX7 is linked to PEX5/PEX5L (relation type not given)
* PEX5/PEX5L is linked to PEX14 (relation type not given)
* PEX13 is linked to PEX14 (relation type not given)

## Genes
* IDH1 (115608747): isocitrate dehydrogenase [NADP] cytoplasmic [K00031; EC 1.1.1.42]
* IDH2 (115612947): isocitrate dehydrogenase [NADP], mitochondrial [K00031; EC 1.1.1.42]
* XDH (115613736): xanthine dehydrogenase/oxidase isoform X1 [K00106; EC 1.17.1.4, 1.17.3.2]
* ACOX3 (115610399): peroxisomal acyl-coenzyme A oxidase 3 isoform X1 [K00232; EC 1.3.3.6]
* ACOX1 (115616493): peroxisomal acyl-coenzyme A oxidase 1 isoform X1 [K00232; EC 1.3.3.6]
* DDO (115609820): D-aspartate oxidase isoform X1 [K00272; EC 1.4.3.1]
* DAO (115614387): D-amino-acid oxidase [K00273; EC 1.4.3.3]
* PIPOX (115601927): sarcosine oxidase / L-pipecolate oxidase [K00306; EC 1.5.3.1, 1.5.3.7]
* PAOX (115608051): N1-acetylpolyamine oxidase [K00308; EC 1.5.3.13]
* PHYH (115605543): phytanoyl-CoA hydroxylase [K00477; EC 1.14.11.18]
* CRAT (115616928): carnitine O-acetyltransferase [K00624; EC 2.3.1.7]
* GNPAT (115613983): dihydroxyacetone phosphate acyltransferase isoform X1 [K00649; EC 2.3.1.42]
* 115606966: acyl-coenzyme A amino acid N-acyltransferase 1-like isoform X1 [K00659; EC 2.3.1.65, 3.1.2.27, 3.1.2.2]
* AGPS (115608155): alkyldihydroxyacetonephosphate synthase [K00803; EC 2.5.1.26]
* AGXT (115611330): serine--pyruvate aminotransferase [K00830; EC 2.6.1.44, 2.6.1.45, 2.6.1.51]
* MVK (115614539): mevalonate kinase [K00869; EC 2.7.1.36]
* MLYCD (115600634): malonyl-CoA decarboxylase, mitochondrial [K01578; EC 4.1.1.9]
* HMGCLL1 (115609947): 3-hydroxymethyl-3-methylglutaryl-CoA lyase, cytoplasmic isoform X1 [K01640; EC 4.1.3.4]
* HMGCL (115616141): hydroxymethylglutaryl-CoA lyase, mitochondrial [K01640; EC 4.1.3.4]
* AMACR (115600905): alpha-methylacyl-CoA racemase [K01796; EC 5.1.99.4]
* ACSL5 (115609028): long-chain-fatty-acid--CoA ligase 5 [K01897; EC 6.2.1.3]
* ACSL1 (115610964): long-chain-fatty-acid--CoA ligase 1 [K01897; EC 6.2.1.3]
* ACSL3 (115611627): long-chain-fatty-acid--CoA ligase 3 [K01897; EC 6.2.1.3]
* ACSL4 (115613206): long-chain-fatty-acid--CoA ligase 4 isoform X1 [K01897; EC 6.2.1.3]
* ACSL6 (115615542): long-chain-fatty-acid--CoA ligase 6 isoform X1 [K01897; EC 6.2.1.3]
* NUDT13 (115608616): NAD+ diphosphatase [K03426; EC 3.6.1.22]
* NUDT12 (115619879): NAD+ diphosphatase [K03426; EC 3.6.1.22]
* CAT (115606104): catalase [K03781; EC 1.11.1.6]
* SOD2 (115613709): superoxide dismutase, Fe-Mn family [K04564; EC 1.15.1.1]
* SOD1 (115604377): superoxide dismutase, Cu-Zn family [K04565; EC 1.15.1.1]
* ABCD2 (115605220): ATP-binding cassette sub-family D member 2 [K05676; EC 7.6.2.4]
* ABCD3 (115612262): ATP-binding cassette sub-family D member 3 isoform X1 [K05677; EC 7.6.2.4]
* ABCD4 (115607065): ATP-binding cassette sub-family D member 4 isoform X1 [K05678; EC 7.6.2.8]
* CROT (115612556): carnitine O-octanoyltransferase [K05940; EC 2.3.1.137]
* PEX2 (115607827): peroxin-2 [K06664; EC 2.3.2.27, 2.3.2.36]
* ACAA1 (115609410): 3-ketoacyl-CoA thiolase, peroxisomal [K07513; EC 2.3.1.16]
* EHHADH (115611825): peroxisomal bifunctional enzyme [K07514; EC 4.2.1.17, 1.1.1.35, 5.3.3.8]
* PECR (115608141): peroxisomal trans-2-enoyl-CoA reductase [K07753; EC 1.3.1.38]
* EPHX2 (115609819): soluble epoxide hydrolase / lipid-phosphate phosphatase [K08726; EC 3.3.2.10, 3.1.3.76]
* SLC27A2 (115613145): LOW QUALITY PROTEIN: very long-chain acyl-CoA synthetase [K08746; EC 6.2.1.-, 6.2.1.3]
* SCP2 (115611161): sterol carrier protein 2 [K08764; EC 2.3.1.176]
* ACOX2 (115614772): 3alpha,7alpha,12alpha-trihydroxy-5beta-cholestanoyl-CoA 24-hydroxylase [K10214; EC 1.17.99.3]
* HAO2 (115601669): (S)-2-hydroxy-acid oxidase [K11517; EC 1.1.3.15]
* HAO1 (115610002): (S)-2-hydroxy-acid oxidase [K11517; EC 1.1.3.15]
* ACOT8 (115615007): acyl-CoA thioesterase 8 [K11992; EC 3.1.2.27]
* HACL1 (115618352): 2-hydroxyacyl-CoA lyase [K12261; EC 4.1.2.63]
* HSD17B4 (115619609): (3R)-3-hydroxyacyl-CoA dehydrogenase / 3a,7a,12a-trihydroxy-5b-cholest-24-enoyl-CoA hydratase / enoyl-CoA hydratase 2 [K12405; EC 1.1.1.-, 4.2.1.107, 4.2.1.119]
* ECH1 (115603344): Delta3,5-Delta2,4-dienoyl-CoA isomerase [K12663; EC 5.3.3.21]
* DECR2 (115606350): 2,4-dienoyl-CoA reductase [(3E)-enoyl-CoA-producing], peroxisomal [K13237; EC 1.3.1.124]
* ECI2 (115619107): enoyl-CoA delta isomerase 2, mitochondrial isoform X1 [K13239; EC 5.3.3.8]
* NOS2 (115602033): nitric oxide synthase, inducible isoform X1 [K13241; EC 1.14.13.39]
* PMVK (115602569): phosphomevalonate kinase [K13273; EC 2.7.4.2]
* PRDX1 (115612343): peroxiredoxin-1 [K13279; EC 1.11.1.24]
* GSTK1 (115601565): glutathione S-transferase kappa 1 [K13299; EC 2.5.1.18]
* PEX16 (115606199): peroxin-16 [K13335]
* PEX3 (115613483): peroxin-3 [K13336]
* PEX19 (115602679): peroxin-19 [K13337]
* PEX1 (115613669): peroxin-1 [K13338; EC 3.6.4.-]
* PEX6 (115613842): peroxin-6 [K13339; EC 3.6.4.-]
* PEX26 (115605756): peroxin-26 [K13340]
* PEX7 (115609560): peroxin-7 [K13341]
* PEX5 (115601490): peroxin-5 [K13342]
* PEX5L (115611411): peroxin-5 [K13342]
* PEX14 (115617308): peroxin-14 [K13343]
* PEX13 (115609572): peroxin-13 [K13344]
* PEX12 (115601808): peroxin-12 [K13345]
* PEX10 (115617545): peroxin-10 [K13346; EC 2.3.2.27]
* MPV17 (115609791): protein Mpv17 [K13348]
* MPV17L2 (115618220): protein Mpv17 [K13348]
* MPV17L (115607243): Mpv17-like protein [K13349]
* PXMP4 (115615419): peroxisomal membrane protein 4 [K13350]
* PEX11A (115612739): peroxisomal membrane protein 11A [K13351]
* PEX11G (115618286): LOW QUALITY PROTEIN: peroxisomal membrane protein 11C [K13353]
* SLC25A17 (115605822): peroxisomal membrane protein PMP34 [K13354]
* NUDT19 (115600553): acyl-coenzyme A diphosphatase NUDT19, mitochondrial [K13355; EC 3.6.1.77]
* FAR2 (115605396): alcohol-forming fatty acyl-CoA reductase [K13356; EC 1.2.1.84]
* FAR1 (115607765): alcohol-forming fatty acyl-CoA reductase [K13356; EC 1.2.1.84]
* NUDT7 (115601002): peroxisomal coenzyme A diphosphatase NUDT7 [K17879; EC 3.6.1.77]
